DUMP biosynthesis in Gemmatimonas phototrophica

Class: Pyrimidine metabolism. Proteins placed by automatic annotation (unreviewed entries).

Sub-pathway: dUMP from dCTP (dUTP route)
Step 1 of 2: dCTP deaminase (EC 3.5.4.13). Genes: dcd (GEMMAAP_09010, A0A143BKI4)
  dCTP + H2O + H(+) = dUTP + NH4(+) [RHEA:22680]
